Organism: Candidozyma pseudohaemuli. Proteins placed by automatic annotation (unreviewed entries).

Sub-pathway: AMP from adenine
Step 1 of 1: adenine phosphoribosyltransferase (EC 2.4.2.7). Genes: C7M61_003698 (A0A2P7YLK3)
  AMP + diphosphate = 5-phospho-alpha-D-ribose 1-diphosphate + adenine [RHEA:16609]

Sub-pathway: AMP from adenosine
Step 1 of 1: adenosine kinase (EC 2.7.1.20). Genes: C7M61_004723 (A0A2P7YH22)
  adenosine + ATP = AMP + ADP + H(+) [RHEA:20824]

Pathway: AMP biosynthesis via salvage pathway (purine metabolism) in Candidozyma pseudohaemuli.
